Organism: Miscanthus sinensis
Source: MapMan bin assignment (PLAZA 5.0)

Genes assigned to this bin (2):
- Misin07G016600
- Misin08G015600

MapMan bin: Cytoskeleton organisation > microtubular network > microtubule Tubulin heterodimer formation > Augmin gamma-Tubulin Ring Complex recruiting complex > component AUG4
Identifier: 20.1.2.2.4
Parent bin: Cytoskeleton organisation > microtubular network > microtubule Tubulin heterodimer formation > Augmin gamma-Tubulin Ring Complex recruiting complex
